N(7)-methylguanine-tRNA biosynthesis in Pectobacterium fontis

Class: tRNA modification. Proteins placed by automatic annotation (unreviewed entries).

Member: tRNA (guanine(46)-N(7))-methyltransferase (EC 2.1.1.33). Genes: trmB (OI69_11645, A0A7V8L4V2)
  guanosine(46) in tRNA + S-adenosyl-L-methionine = N(7)-methylguanosine(46) in tRNA + S-adenosyl-L-homocysteine [RHEA:42708]
